Protoporphyrin-IX biosynthesis in Pedobacter yonginensis

Class: Porphyrin-containing compound metabolism. Proteins placed by automatic annotation (unreviewed entries).

Sub-pathway: 5-aminolevulinate from L-glutamyl-tRNA(Glu)
Step 1 of 2: glutamyl-tRNA reductase (EC 1.2.1.70). Genes: hemA (DHW03_15975, A0A317EIX7)
  (S)-4-amino-5-oxopentanoate + tRNA(Glu) + NADP(+) = L-glutamyl-tRNA(Glu) + NADPH + H(+) [RHEA:12344]
Step 2 of 2: glutamate-1-semialdehyde 2,1-aminomutase (EC 5.4.3.8). Genes: hemL (DHW03_15995, A0A317EML6)
  (S)-4-amino-5-oxopentanoate = 5-aminolevulinate [RHEA:14265]

Sub-pathway: coproporphyrinogen-III from 5-aminolevulinate
Step 1 of 4: porphobilinogen synthase (EC 4.2.1.24). Genes: DHW03_15985 (A0A317EJI0)
  2 5-aminolevulinate = porphobilinogen + 2 H2O + H(+) [RHEA:24064]
Step 4 of 4: uroporphyrinogen decarboxylase (EC 4.1.1.37). Genes: hemE (DHW03_16015, A0A317EI26)
  uroporphyrinogen III + 4 H(+) = coproporphyrinogen III + 4 CO2 [RHEA:19865]

Sub-pathway: protoporphyrinogen-IX from coproporphyrinogen-III (AdoMet route)
Step 1 of 1: coproporphyrinogen dehydrogenase (EC 1.3.98.3). Genes: hemN (DHW03_02705, A0A317ESI9)
  coproporphyrinogen III + 2 S-adenosyl-L-methionine = protoporphyrinogen IX + 2 5'-deoxyadenosine + 2 L-methionine + 2 CO2 [RHEA:15425]

Sub-pathway: protoporphyrin-IX from protoporphyrinogen-IX
Step 1 of 1. Genes: DHW03_16020 (A0A317EKB6)
  protoporphyrinogen IX + 3 A = protoporphyrin IX + 3 AH2 [RHEA:62000]
